Pathway: alpha-Linolenic acid metabolism - Cebidichthys violaceus (monkeyface prickleback)
KEGG pathway cve00592
Organism: Cebidichthys violaceus (monkeyface prickleback) (Eukaryotes > Animals > Fishes > other Teleostei)
Projected from a reference pathway through KEGG orthologs, so not all of it need apply to this organism.
Class: Metabolism > Lipid metabolism

Reactions
- OPC8-CoA => trans-2-Enoyl-OPC8-CoA. OPC8-CoA + FAD <=> trans-2-Enoyl-OPC8-CoA + FADH2 (R07888, EC 1.3.3.6). Catalysed by acyl-CoA oxidase: acox3 (137871524), 137884711, 137884769.
- 3-Oxo-OPC8-CoA => OPC6-CoA. OPC6-CoA + Acetyl-CoA <=> CoA + 3-Oxo-OPC8-CoA (R07891, EC 2.3.1.16). Catalysed by acetyl-CoA acyltransferase 1: 137884666, 137890671.
- OPC6-CoA => trans-2-Enoyl-OPC6-CoA. OPC6-CoA + FAD <=> trans-2-Enoyl-OPC6-CoA + FADH2 (R07892, EC 1.3.3.6). Catalysed by acyl-CoA oxidase: acox3, 137884711, 137884769.
- 3-Oxo-OPC6-CoA => OPC4-CoA. OPC4-CoA + Acetyl-CoA <=> CoA + 3-Oxo-OPC6-CoA (R07895, EC 2.3.1.16). Catalysed by acetyl-CoA acyltransferase 1: 137884666, 137890671.
- OPC4-CoA => trans-2-Enoyl-OPC4-CoA. OPC4-CoA + FAD <=> trans-2-Enoyl-OPC4-CoA + FADH2 (R07896, EC 1.3.3.6). Catalysed by acyl-CoA oxidase: acox3, 137884711, 137884769.
- 3-Oxo-OPC4-CoA => (+)-7-Isojasmonic acid CoA. (+)-7-Isojasmonic acid CoA + Acetyl-CoA <=> CoA + 3-Oxo-OPC4-CoA (R07899, EC 2.3.1.16). Catalysed by acetyl-CoA acyltransferase 1: 137884666, 137890671.
- (9Z,12Z,15Z)-Octadecatrienoic acid => Stearidonic acid. (9Z,12Z,15Z)-Octadecatrienoic acid + Reduced acceptor + Oxygen <=> Stearidonic acid + Acceptor + 2 H2O (R07861, EC 1.14.19.-). Catalysed by acyl-CoA 6-desaturase (Delta-6 desaturase): fads2 (137881646).
- Phosphatidylcholine => (9Z,12Z,15Z)-Octadecatrienoic acid. Phosphatidylcholine + H2O <=> 1-Acyl-sn-glycero-3-phosphocholine + (9Z,12Z,15Z)-Octadecatrienoic acid (R07859, EC 3.1.1.4). Catalysed by secretory phospholipase A2: 137866386, pla2g1b (137866760), 137867163, 137868918, 137868919, pla2g3 (137869193), 137869194, proca1 (137875886), pla2g12b (137882558), pla2g12a (137884929), pla2g10 (137885617); phospholipase B1, membrane-associated: 137870896, si:dkey-177p2.18 (137871416), 137877785, 137877889; cytosolic phospholipase A2: pla2g4ab (137870387), 137871420, 137878532, 137882504; calcium-independent phospholipase A2: pla2g6 (137866674); HRAS-like suppressor 3: 137875570, 137877891, plaat1l (137878823).
- Phosphatidylcholine => (9Z,12Z,15Z)-Octadecatrienoic acid. Phosphatidylcholine + H2O <=> 2-Acyl-sn-glycero-3-phosphocholine + (9Z,12Z,15Z)-Octadecatrienoic acid (R07860, EC 3.1.1.32). Catalysed by HRAS-like suppressor 3: 137875570, 137877891, plaat1l.
